Target: ATF7IP
Organism: Homo sapiens
Evidence: text mining, prediction, high-throughput screens or automatic expansion of pathway diagrams; not curated as such by hand
Identifier: Q6VMQ6
Protein name: Activating transcription factor 7-interacting protein 1

Text-mined or predicted regulation:
ATF5 (Cyclic AMP-dependent transcription factor ATF-5) induces transcription of ATF7IP [ExTRI; PMID 19106100]
Transcription factors without a cited paper, each regulates transcription of ATF7IP: ADNP, SP1 [ARACNe-GTEx, ReMap, DoRothEA confidence C]; ATF2, FOXP1, HOXB13, MEF2A, MEF2C, NFE2, NFYA, NFYB, RFX5, SETDB1, STAT5B, TBX21, TCF7, TEAD2, TP73, YY1, ZHX2, ZNF207 [ReMap, DoRothEA confidence D]; CEBPA, E2F1, E2F4, ETS1, FOXA1, GATA2, HNF4A, MITF, SOX2, SPI1, STAT1 [PAZAR, DoRothEA confidence D]; CTCF [ARACNe-GTEx, PAZAR, DoRothEA confidence D]; DUX4 [HOCOMOCO, JASPAR, ReMap, DoRothEA confidence C]; FOXM1 [HOCOMOCO, ReMap, DoRothEA confidence C]